Organism: Physcomitrium patens
Source: MapMan bin assignment (MapMan store resource 542)

Genes assigned to this bin (5):
pp3c14_11050v3.1, pp3c17_10590v3.1, pp3c2_7120v3.1, pp3s42_40v3.1, pp3s46_240v3.1

MapMan bin: Nucleotide metabolism > purines > catabolism > allantoinase (ALN)
Identifier: 6.1.5.7
Parent bin: Nucleotide metabolism > purines > catabolism
